L-leucine biosynthesis in Arthrobacter pityocampae

Class: Amino-acid biosynthesis. Proteins placed by automatic annotation (unreviewed entries).

Sub-pathway: L-leucine from 3-methyl-2-oxobutanoate
Step 1 of 4: 2-isopropylmalate synthase (EC 2.3.3.13). Genes: leuA (C4K88_04310, A0A2S5IZD6)
  3-methyl-2-oxobutanoate + acetyl-CoA + H2O = (2S)-2-isopropylmalate + CoA + H(+) [RHEA:21524]
Step 2 of 4: 3-isopropylmalate dehydratase (EC 4.2.1.33). Genes: leuD (C4K88_01500, A0A2S5J188), leuC (C4K88_01505, A0A2S5J1H3)
  (2R,3S)-3-isopropylmalate = (2S)-2-isopropylmalate [RHEA:32287]
Step 3 of 4: 3-isopropylmalate dehydrogenase (EC 1.1.1.85). Genes: leuB (C4K88_01580, A0A2S5J193)
  (2R,3S)-3-isopropylmalate + NAD(+) = 4-methyl-2-oxopentanoate + CO2 + NADH [RHEA:32271]
Step 4 of 4: branched-chain-amino-acid transaminase (EC 2.6.1.42). Genes: C4K88_01575 (A0A2S5J1D3)
  L-leucine + 2-oxoglutarate = 4-methyl-2-oxopentanoate + L-glutamate [RHEA:18321]
  L-valine + 2-oxoglutarate = 3-methyl-2-oxobutanoate + L-glutamate [RHEA:24813]
  L-isoleucine + 2-oxoglutarate = (S)-3-methyl-2-oxopentanoate + L-glutamate [RHEA:24801]
